A KEGG organism pathway
Organism: Candidatus Accumulibacter phosphatis (Prokaryotes > Bacteria > Betaproteobacteria > Accumulibacter)
Projected from a reference pathway through KEGG orthologs, so not all of it need apply to this organism.

Reaction sequence 1
1. D-Glucose 1-phosphate => dTDP-glucose. dTTP + D-Glucose 1-phosphate <=> Diphosphate + dTDP-glucose (R02328, EC 2.7.7.24). Catalysed by glucose-1-phosphate thymidylyltransferase: CAP2UW1_1866.
2. dTDP-glucose => dTDP-4-oxo-6-deoxy-D-glucose. dTDP-glucose <=> dTDP-4-oxo-6-deoxy-D-glucose + H2O (R06513, EC 4.2.1.46). Catalysed by dTDP-glucose 4,6-dehydratase: CAP2UW1_1144.
3. dTDP-4-oxo-6-deoxy-D-glucose <=> dTDP-4-dehydro-beta-L-rhamnose (R06514, EC 5.1.3.13). Catalysed by dTDP-4-dehydrorhamnose 3,5-epimerase: CAP2UW1_1865.
4. dTDP-4-dehydro-beta-L-rhamnose => dTDP-L-rhamnose. dTDP-L-rhamnose + NADP+ <=> dTDP-4-dehydro-beta-L-rhamnose + NADPH + H+ (R02777, EC 1.1.1.133). Catalysed by dTDP-4-dehydrorhamnose reductase: CAP2UW1_1143.

Reaction sequence 2
1. UDP-N-acetyl-alpha-D-glucosamine => UDP-2-acetamido-2,6-dideoxy-beta-L-arabino-hexos-4-ulose. UDP-N-acetyl-alpha-D-glucosamine <=> UDP-2-acetamido-2,6-dideoxy-beta-L-arabino-hexos-4-ulose + H2O (R09697, EC 4.2.1.115). Catalysed by UDP-N-acetylglucosamine 4,6-dehydratase: CAP2UW1_0110.
2. UDP-2-acetamido-2,6-dideoxy-beta-L-arabino-hexos-4-ulose <=> UDP-2-acetamido-2,6-dideoxy-beta-L-lyxo-4-hexulose (R12553, EC 1.1.1.367). Catalysed by UDP-2-acetamido-2,6-beta-L-arabino-hexul-4-ose reductase: CAP2UW1_0113.
3. UDP-2-acetamido-2,6-dideoxy-beta-L-lyxo-4-hexulose => UDP-2-acetamido-2,6-dideoxy-beta-L-talose. UDP-2-acetamido-2,6-dideoxy-beta-L-lyxo-4-hexulose + NADPH + H+ <=> UDP-2-acetamido-2,6-dideoxy-beta-L-talose + NADP+ (R12552, EC 1.1.1.367). Catalysed by UDP-2-acetamido-2,6-beta-L-arabino-hexul-4-ose reductase: CAP2UW1_0113.
4. UDP-2-acetamido-2,6-dideoxy-beta-L-talose <=> UDP-N-acetyl-beta-L-fucosamine (R10676, EC 5.1.3.28). Catalysed by UDP-N-acetyl-L-fucosamine synthase: CAP2UW1_0114.

Reaction sequence 3
1. UDP-N-acetyl-alpha-D-glucosamine => UDP-N-acetyl-2-amino-2-deoxy-D-glucuronate. UDP-N-acetyl-alpha-D-glucosamine + 2 NAD+ + H2O <=> UDP-N-acetyl-2-amino-2-deoxy-D-glucuronate + 2 NADH + 2 H+ (R00421, EC 1.1.1.136). Catalysed by UDP-N-acetyl-D-glucosamine/UDP-N-acetyl-D-galactosamine dehydrogenase: CAP2UW1_3279.
2. UDP-N-acetyl-2-amino-2-deoxy-D-glucuronate <=> UDP-N-acetyl-D-galactosaminuronic acid (R08706, EC 5.1.3.45). Catalysed by UDP-N-acetylglucosamine/UDP-N-acetyl-alpha-D-glucosaminouronate 4-epimerase: CAP2UW1_3278.
3. From the substrate of step 1: UDP-N-acetyl-alpha-D-glucosamine <=> UDP-N-acetyl-D-galactosamine (R00418, EC 5.1.3.7). Catalysed by UDP-N-acetylglucosamine/UDP-N-acetyl-alpha-D-glucosaminouronate 4-epimerase: CAP2UW1_3278.
4. UDP-N-acetyl-D-galactosamine => UDP-N-acetyl-D-galactosaminuronic acid. UDP-N-acetyl-D-galactosamine + 2 NAD+ + H2O <=> UDP-N-acetyl-D-galactosaminuronic acid + 2 NADH + 2 H+ (R06894, EC 1.1.1.-). Catalysed by UDP-N-acetyl-D-glucosamine/UDP-N-acetyl-D-galactosamine dehydrogenase: CAP2UW1_3279.

Reaction sequence 4
1. UDP-N-acetyl-alpha-D-glucosamine => UDP-2-acetamido-4-dehydro-2,6-dideoxyglucose. UDP-N-acetyl-alpha-D-glucosamine <=> UDP-2-acetamido-4-dehydro-2,6-dideoxyglucose + H2O (R10266, EC 4.2.1.135). Catalysed by UDP-N-acetylglucosamine 4,6-dehydratase: CAP2UW1_0118.
2. UDP-2-acetamido-4-dehydro-2,6-dideoxyglucose => UDP-2-acetamido-2,6-dideoxy-alpha-D-glucose. UDP-2-acetamido-4-dehydro-2,6-dideoxyglucose + NADPH + H+ <=> UDP-2-acetamido-2,6-dideoxy-alpha-D-glucose + NADP+ (R12556, EC 1.1.1.426). Catalysed by UDP-N-acetyl-alpha-D-quinovosamine dehydrogenase: CAP2UW1_0116. Alternatively: UDP-2-acetamido-4-dehydro-2,6-dideoxyglucose + NADH + H+ <=> UDP-2-acetamido-2,6-dideoxy-alpha-D-glucose + NAD+ (R12760, EC 1.1.1.426). Catalysed by UDP-N-acetyl-alpha-D-quinovosamine dehydrogenase: CAP2UW1_0116.

Reaction sequence 5 (genes listed for only part of it)
1. UDP-N-acetyl-alpha-D-glucosamine => UDP-N-acetyl-2-amino-2-deoxy-D-glucuronate. Reaction R00421 (CAP2UW1_3279), as in step 1 of reaction sequence 3.
2. UDP-N-acetyl-2-amino-2-deoxy-D-glucuronate => UDP-2-acetamido-2-deoxy-alpha-D-ribo-hex-3-uluronate. UDP-N-acetyl-2-amino-2-deoxy-D-glucuronate + NAD+ <=> UDP-2-acetamido-2-deoxy-alpha-D-ribo-hex-3-uluronate + NADH + H+ (R10140, EC 1.1.1.335). Catalysed by UDP-N-acetyl-2-amino-2-deoxyglucuronate dehydrogenase: CAP2UW1_0065.
3. UDP-2-acetamido-2-deoxy-alpha-D-ribo-hex-3-uluronate => UDP-2-acetamido-3-amino-2,3-dideoxy-alpha-D-glucuronate. UDP-2-acetamido-2-deoxy-alpha-D-ribo-hex-3-uluronate + L-Glutamate <=> UDP-2-acetamido-3-amino-2,3-dideoxy-alpha-D-glucuronate + 2-Oxoglutarate (R10141, EC 2.6.1.98). Catalysed by UDP-2-acetamido-2-deoxy-ribo-hexuluronate aminotransferase: CAP2UW1_0068.
4. UDP-2-acetamido-3-amino-2,3-dideoxy-alpha-D-glucuronate => UDP-2,3-diacetamido-2,3-dideoxy-alpha-D-glucuronate. Acetyl-CoA + UDP-2-acetamido-3-amino-2,3-dideoxy-alpha-D-glucuronate <=> CoA + UDP-2,3-diacetamido-2,3-dideoxy-alpha-D-glucuronate (R10100, EC 2.3.1.201). Catalysed by UDP-2-acetamido-3-amino-2,3-dideoxy-glucuronate N-acetyltransferase: CAP2UW1_0066.
5. UDP-2,3-diacetamido-2,3-dideoxy-alpha-D-glucuronate => UDP-2,3-diacetamido-2,3-dideoxy-alpha-D-mannuronate. Reaction R09600. No gene is listed for this step.

Further reactions
  UDP-glucose => UDP-glucuronate. UDP-glucose + H2O + 2 NAD+ <=> UDP-glucuronate + 2 NADH + 2 H+ (R00286, EC 1.1.1.22). Catalysed by UDPglucose 6-dehydrogenase: CAP2UW1_3291.
  CDP-4-dehydro-6-deoxy-D-glucose => CDP-4-dehydro-3,6-dideoxy-D-glucose. CDP-4-dehydro-3,6-dideoxy-D-glucose + NAD+ + H2O <=> CDP-4-dehydro-6-deoxy-D-glucose + NADH + H+ (R03391, EC 1.17.1.1). Catalysed by CDP-4-dehydro-6-deoxyglucose reductase, E3: CAP2UW1_3606, CAP2UW1_2754, CAP2UW1_1324.
  CDP-4-dehydro-6-deoxy-D-glucose => CDP-4-dehydro-3,6-dideoxy-D-glucose. CDP-4-dehydro-3,6-dideoxy-D-glucose + NADP+ + H2O <=> CDP-4-dehydro-6-deoxy-D-glucose + NADPH + H+ (R03392, EC 1.17.1.1). Catalysed by CDP-4-dehydro-6-deoxyglucose reductase, E3: CAP2UW1_3606, CAP2UW1_2754, CAP2UW1_1324.
  UDP-N-acetyl-alpha-D-glucosamine <=> UDP-N-acetyl-D-mannosamine (R00420, EC 5.1.3.14). Catalysed by UDP-N-acetylglucosamine 2-epimerase (non-hydrolysing): CAP2UW1_1416.
  D-Mannose 1-phosphate <=> GDP-mannose. GTP + D-Mannose 1-phosphate <=> Diphosphate + GDP-mannose (R00885, EC 2.7.7.13). Catalysed by mannose-1-phosphate guanylyltransferase / mannose-6-phosphate isomerase: CAP2UW1_1145.
  D-Glucose 1-phosphate <=> UDP-glucose. UTP + D-Glucose 1-phosphate <=> Diphosphate + UDP-glucose (R00289, EC 2.7.7.9). Catalysed by UTP--glucose-1-phosphate uridylyltransferase: CAP2UW1_3404.
  N-Acetyl-alpha-D-glucosamine 1-phosphate => UDP-N-acetyl-alpha-D-glucosamine. UTP + N-Acetyl-alpha-D-glucosamine 1-phosphate <=> Diphosphate + UDP-N-acetyl-alpha-D-glucosamine (R00416, EC 2.7.7.23). Catalysed by bifunctional UDP-N-acetylglucosamine pyrophosphorylase / glucosamine-1-phosphate N-acetyltransferase: CAP2UW1_4176.

Other genes on the map
  CAP2UW1_4136: UDP-glucose 4-epimerase [K01784; EC 5.1.3.2]

Compounds on the reference map, across all species
UDP-glucose; UDP-N-acetyl-alpha-D-glucosamine; UDP-alpha-D-galactose; D-Fructose 6-phosphate; GDP-mannose; D-Glucose 1-phosphate; CMP-N-acetylneuraminate; UDP-glucuronate; UDP-N-acetyl-D-galactosamine; N-Acetylneuraminate; D-Mannose 6-phosphate; GDP-L-fucose; CDP-glucose; UDP-D-galacturonate; D-Mannose 1-phosphate; N-Acetyl-D-mannosamine; dTDP-4-dehydro-beta-L-rhamnose; dTDP-glucose; UDP-N-acetyl-D-mannosamine; CDP-4-dehydro-6-deoxy-D-glucose; GDP-4-dehydro-6-deoxy-D-mannose; CDP-abequose; UDP-L-iduronate; GDP-6-deoxy-D-talose; GDP-6-deoxy-D-mannose; dTDP-6-deoxy-beta-L-talose; dTDP-L-rhamnose; CDP-3,6-dideoxy-D-glucose; CDP-3,6-dideoxy-D-mannose; UDP-alpha-D-galactofuranose; dTDP-4-amino-4,6-dideoxy-D-glucose; CDP-4-dehydro-3,6-dideoxy-D-glucose; dTDP-4-amino-4,6-dideoxy-D-galactose; N-Acetyl-alpha-D-glucosamine 1-phosphate; UDP-N-acetyl-2-amino-2-deoxy-D-glucuronate; UDP-2-acetamido-4-dehydro-2,6-dideoxyglucose; UDP-2-acetamido-4-amino-2,4,6-trideoxy-alpha-D-glucose; dTDP-4-acetamido-4,6-dideoxy-D-glucose; UDP-N-acetyl-D-mannosaminouronate; dTDP-D-fucose; dTDP-4-oxo-6-deoxy-D-glucose; dTDP-3-oxo-6-deoxy-D-glucose; dTDP-3-amino-3,6-dideoxy-D-glucose; UDP-N-acetyl-D-galactosaminuronic acid; CDP-4-dehydro-3,6-dideoxy-D-glucose epimer; CDP-ascarylose; UDP-2,3-diacetamido-2,3-dideoxy-alpha-D-glucuronate; UDP-2,3-diacetamido-2,3-dideoxy-alpha-D-mannuronate; UDP-2-acetamido-2,6-dideoxy-beta-L-arabino-hexos-4-ulose; dTDP-3-amino-3,6-dideoxy-alpha-D-galactopyranose; dTDP-3-dehydro-6-deoxy-alpha-D-galactopyranose; UDP-4-amino-4,6-dideoxy-N-acetyl-beta-L-altrosamine; UDP-2,4-bis(acetamido)-2,4,6-trideoxy-beta-L-altropyranose; 2,4-Bis(acetamido)-2,4,6-trideoxy-beta-L-altropyranose; Pseudaminic acid; CMP-pseudaminic acid; dTDP-3-acetamido-3,6-dideoxy-alpha-D-galactopyranose; UDP-2-acetamido-3-amino-2,3-dideoxy-alpha-D-glucuronate; UDP-2-acetamido-2-deoxy-alpha-D-ribo-hex-3-uluronate; dTDP-4-acetamido-4,6-dideoxy-alpha-D-galactose; GDP-4-dehydro-3,6-dideoxy-alpha-D-mannose; GDP-beta-L-colitose; GDP-4-amino-4,6-dideoxy-alpha-D-mannose; GDP-4-acetamido-4,6-dideoxy-alpha-D-mannose; dTDP-alpha-D-fucofuranose; UDP-2-acetamido-2,6-dideoxy-beta-L-talose; UDP-2-acetamido-2,6-dideoxy-beta-L-lyxo-4-hexulose; UDP-N-acetyl-beta-L-fucosamine; UDP-2-acetamido-2-deoxy-alpha-D-galacturonamide; UDP-2,3-dideoxy-2-acetamido-3-acetamidino-alpha-D-mannuronic acid; UDP-2-acetamido-4-(D-alanylamino)-2,4,6-trideoxy-alpha-D-glucopyranose; UDP-2-acetamido-4-(D-alanylamino)-2,4,6-trideoxy-alpha-D-mannopyranose; 2-Acetamido-4-(D-alanylamino)-2,4,6-trideoxy-D-mannopyranose; 5-N-Acetyl-7-N-(D-alanyl)-legionaminic acid; CMP-5-N-acetyl-7-N-(D-alanyl)-legionaminic acid; UDP-2,4-diacetamido-2,4,6-trideoxy-beta-L-idose; UDP-2,4-diacetamido-2,4,6-trideoxy-beta-L-gulose; 2,4-Diacetamido-2,4,6-trideoxy-beta-L-gulose; 5,7-Diacetamido-3,5,7,9-tetradeoxy-L-glycero-D-galacto-non-2-ulosonic acid; CMP-5,7-diacetamido-3,5,7,9-tetradeoxy-L-glycero-D-galacto-non-2-ulosonic acid; dTDP-3-acetamido-3,6-dideoxy-alpha-D-glucose; UDP-2-acetamido-2,6-dideoxy-beta-L-mannose; UDP-2-acetamido-2,6-dideoxy-beta-L-glucose; UDP-2-acetamido-2,6-dideoxy-alpha-D-galactose; UDP-2-acetamido-2,6-dideoxy-alpha-D-glucose; UDP-2,6-dideoxy-2-acetamidino-beta-L-galactose; UDP-4-amino-4,6-dideoxy-N-acetyl-beta-L-idosamine; GDP-N-formyl-alpha-D-perosamine; UDP-2-acetamido-4-amino-2,4,6-trideoxy-D-galactose; UDP-2-acetamido-2-deoxy-L-altruronic acid

The pathway described above: O-Antigen nucleotide sugar biosynthesis - Candidatus Accumulibacter phosphatis
KEGG pathway app00541
Class: Metabolism > Glycan biosynthesis and metabolism

The O-antigen is a repetitive glycan polymer with a repeat unit of two to six sugar residues, and comprises the outermost and immunogenic domain of the lipopolysaccharide (map00540). Most of the sugar residues are derived from nucleotide sugars and the genes for their biosynthesis seem to be well conserved among Gram-negative bacterial species. They include UDP-sugars synthesized from Glc-1P via UDP-Glc or from GlcNAc-1P via UDP-GlcNAc, GDP-sugars synthesized from Fru-6P via GDP-Man, and dTDP-sugars and CDP-sugars synthesized from Glc-1P via dTDP-Glc and CDP-Glc, respectively. CMP-sugars are also synthesized from UDP-GlcNAc. The O-antigen nucleotide sugar biosynthesis genes often form gene clusters with glycosyltransferase genes and other processing genes such as for translocation and polymerization.

Modules complete in this genome
  CMP-KDO biosynthesis, ribulose-5P => CMP-KDO (M00063)
  ADP-LDmanHep biosynthesis, sedoheptulose-7P => ADP-LDmanHep (M00064)
  dTDP-L-Rha biosynthesis, Glc-1P => dTDP-L-Rha (M00793)
  UDP-L-FucNAc biosynthesis, UDP-GlcNAc => UDP-L-FucNAc (M00923)
  UDP-GalNAcA biosynthesis, UDP-GlcNAc => UDP-GalNAcA (M01036)
  UDP-QuiNAc biosynthesis, UDP-GlcNAc => UDP-QuiNAc (M01009)

Related pathways
  Amino sugar and nucleotide sugar metabolism
